# Benzoate degradation - Hankyongella ginsenosidimutans
KEGG pathway hgn00362
Organism: Hankyongella ginsenosidimutans (Prokaryotes > Bacteria > Alphaproteobacteria > Hankyongella)
Derived from the reference map by orthology, which does not show that the pathway is active here.
Only part of this genome's gene assignments is listed here.
Class: Metabolism > Xenobiotics biodegradation and metabolism

Reactions
* 3-Hydroxypimeloyl-CoA => 3-Oxopimeloyl-CoA. 3-Hydroxypimeloyl-CoA + NAD+ <=> 3-Oxopimeloyl-CoA + NADH + H+ (R05305, EC 1.1.1.35). Catalysed by 3-hydroxyacyl-CoA dehydrogenase / enoyl-CoA hydratase / 3-hydroxybutyryl-CoA epimerase: E6W36_09190.
* Crotonoyl-CoA => (S)-3-Hydroxybutanoyl-CoA. (S)-3-Hydroxybutanoyl-CoA <=> Crotonoyl-CoA + H2O (R03026, EC 4.2.1.17). Catalysed by 3-hydroxyacyl-CoA dehydrogenase / enoyl-CoA hydratase / 3-hydroxybutyryl-CoA epimerase: E6W36_09190.
